Organism: Lutibacter flavus. Proteins placed by automatic annotation (unreviewed entries).

Sub-pathway: L-homocysteine from S-adenosyl-L-homocysteine
Step 1 of 1: adenosylhomocysteinase (EC 3.13.2.1). Genes: ahcY (SAMN04488111_2653, A0A238YLH4)
  S-adenosyl-L-homocysteine + H2O = L-homocysteine + adenosine [RHEA:21708]

Pathway: L-homocysteine biosynthesis (amino-acid biosynthesis) in Lutibacter flavus.
